# short-rib thoracic dysplasia 14 with polydactyly

Organism: Mus musculus
Source: Rat Genome Database disease ontology annotations
Evidence codes: ISO sequence orthology

An asphyxiating thoracic dystrophy that has material basis in homozygous mutation in the KIAA0586 gene on chromosome 14q23.

Genes annotated directly (1):
- 2700049A03Rik (RIKEN cDNA 2700049A03 gene): ISO from OMIM; ISO from ClinVar PMID:16199547

Identifier: DOID:0110096
Synonyms: SRTD14
Parent terms: is a asphyxiating thoracic dystrophy; is a autosomal recessive disease
